Dimethylallyl diphosphate biosynthesis in Chryseobacterium artocarpi

Class: Isoprenoid biosynthesis. Proteins placed by automatic annotation (unreviewed entries).

Other members. Genes: BBI01_05885 (A0A1B8ZXA6)
